Organism: Jeotgalibacillus malaysiensis. Proteins placed by automatic annotation (unreviewed entries).

Sub-pathway: D-ribose 5-phosphate from D-ribulose 5-phosphate (non-oxidative stage)
Step 1 of 1: ribose-5-phosphate isomerase (EC 5.3.1.6). Genes: rpiA (JMA_29110, A0A0B5AUF0)
  aldehydo-D-ribose 5-phosphate = D-ribulose 5-phosphate [RHEA:14657]

Sub-pathway: D-glyceraldehyde 3-phosphate and beta-D-fructose 6-phosphate from D-ribose 5-phosphate and D-xylulose 5-phosphate (non-oxidative stage)
Step 2 of 3: transaldolase (EC 2.2.1.2). Genes: tal (JMA_30440, A0A0B5AQK3)
  D-sedoheptulose 7-phosphate + D-glyceraldehyde 3-phosphate = D-erythrose 4-phosphate + beta-D-fructose 6-phosphate [RHEA:17053]

Sub-pathway: D-ribulose 5-phosphate from D-glucose 6-phosphate (oxidative stage)
Step 1 of 3: glucose-6-phosphate dehydrogenase (NADP(+)) (EC 1.1.1.49); glucose-6-phosphate dehydrogenase [NAD(P)(+)] (EC 1.1.1.363). Genes: zwf (JMA_20600, A0A0B5ARV4)
  D-glucose 6-phosphate + NADP(+) = 6-phospho-D-glucono-1,5-lactone + NADPH + H(+) [RHEA:15841]
Step 3 of 3: phosphogluconate dehydrogenase (NADP(+)-dependent, decarboxylating) (EC 1.1.1.44). Genes: JMA_20620 (A0A0B5ATP8)
  6-phospho-D-gluconate + NADP(+) = D-ribulose 5-phosphate + CO2 + NADPH [RHEA:10116]

Pathway: pentose phosphate pathway (carbohydrate degradation) in Jeotgalibacillus malaysiensis.
